# Various types of N-glycan biosynthesis - Kwoniella dejecticola
KEGG pathway kdj00513
Organism: Kwoniella dejecticola (Eukaryotes > Fungi > Basidiomycetes > Tremellomycetes)
Genes are placed on KEGG's reference pathway by orthology. The organism may not use every step.
Class: Metabolism > Glycan biosynthesis and metabolism

## N-glycan biosynthesis, high-mannose type (module M00074, partly present)
Step 1: (Glc)2 (GlcNAc)2 (Man)9 (Asn)1 => (Glc)1 (GlcNAc)2 (Man)9 (Asn)1. H2O + G00171 <=> D-Glucose + G00010 (R05980, EC 3.2.1.207). Catalysed by mannosyl-oligosaccharide alpha-1,3-glucosidase: I303_103405 (28967127).
Step 2: (Glc)1 (GlcNAc)2 (Man)9 (Asn)1 => (GlcNAc)2 (Man)9 (Asn)1. H2O + G00010 <=> D-Glucose + G00011 (R05981, EC 3.2.1.207). Catalysed by mannosyl-oligosaccharide alpha-1,3-glucosidase: I303_103405.
Step 3: (GlcNAc)2 (Man)9 (Asn)1 => (GlcNAc)2 (Man)8 (Asn)1. H2O + G00011 <=> D-Mannose + G10694 (R06722, EC 3.2.1.209). Catalysed by endoplasmic reticulum Man9GlcNAc2 1,2-alpha-mannosidase: I303_105738 (28969459).
Step 4: (GlcNAc)2 (Man)8 (Asn)1 => (GlcNAc)2 (Man)5 (Asn)1. G10694 + 3 H2O <=> G00012 + 3 D-Mannose (R12479, EC 3.2.1.113). Catalysed by mannosyl-oligosaccharide alpha-1,2-mannosidase: I303_103319 (28967041).
Step 5: (GlcNAc)2 (Man)5 (Asn)1 => (GlcNAc)2 (Man)9 (Asn)1. GDP-D-mannose + G10694 <=> GDP + G01813 (R08599, EC 2.4.1.232). Catalysed by alpha 1,6-mannosyltransferase: I303_105260 (28968991), I303_108054 (28971744), I303_106439 (28972000).

## Further reactions
* (Glc)3 (GlcNAc)2 (Man)9 (PP-Dol)1 + Protein asparagine => Dolichyl diphosphate + (Glc)3 (GlcNAc)2 (Man)9 (Asn)1. Protein asparagine + G00008 <=> Dolichyl diphosphate + G00009 (R05976, EC 2.4.99.18). Catalysed by dolichyl-diphosphooligosaccharide---protein glycosyltransferase: I303_107413 (28970516); dolichyl-diphosphooligosaccharide---protein glycosyltransferase subunit 1 (ribophorin I): I303_102060 (28965500); dolichyl-diphosphooligosaccharide---protein glycosyltransferase subunit 2 (ribophorin II): I303_101096 (28964799); dolichyl-diphosphooligosaccharide---protein glycosyltransferase subunit DAD1/OST2: I303_100156 (28963855); dolichyl-diphosphooligosaccharide---protein glycosyltransferase subunit 3/6: I303_103370 (28967092); dolichyl-diphosphooligosaccharide---protein glycosyltransferase subunit DDOST/WBP1: I303_100876 (28964578).
* UDP-N-acetyl-D-glucosamine + N-Acetyl-D-glucosaminyldiphosphodolichol <=> UDP + N,N'-Chitobiosyldiphosphodolichol (R05970, EC 2.4.1.141). Catalysed by beta-1,4-N-acetylglucosaminyltransferase: I303_103366 (28967088); beta-1,4-N-acetylglucosaminyltransferase: I303_107002 (28970102).
* GDP-D-mannose + N,N'-Chitobiosyldiphosphodolichol <=> GDP + G00003 (R05972, EC 2.4.1.142). Catalysed by beta-1,4-mannosyltransferase: I303_105664 (28969385).
* GDP-D-mannose + G00003 <=> GDP + G00004 (R05973, EC 2.4.1.132). Catalysed by alpha-1,3/alpha-1,6-mannosyltransferase: I303_101904 (28965659).
* G00005 + GDP-D-mannose <=> G10526 + GDP (R06127, EC 2.4.1.131). Catalysed by alpha-1,2-mannosyltransferase: I303_101832 (28965731).
* G10526 + GDP-D-mannose <=> G00006 + GDP (R06128, EC 2.4.1.131). Catalysed by alpha-1,2-mannosyltransferase: I303_101832.
* GDP-D-mannose + G00004 <=> GDP + G00005 (R06238, EC 2.4.1.257). Catalysed by alpha-1,3/alpha-1,6-mannosyltransferase: I303_101904.
* Dolichyl phosphate D-mannose + G00006 <=> Dolichyl phosphate + G10595 (R06258, EC 2.4.1.258). Catalysed by alpha-1,3-mannosyltransferase: I303_104555 (28968167).
* Dolichyl phosphate D-mannose + G10596 <=> Dolichyl phosphate + G10597 (R06260, EC 2.4.1.260). Catalysed by alpha-1,6-mannosyltransferase: I303_101264 (28964970).
* Dolichyl phosphate D-mannose + G10597 <=> Dolichyl phosphate + G00007 (R06261, EC 2.4.1.261). Catalysed by alpha-1,2-mannosyltransferase: I303_106464 (28971977).

## Interactions and regulation (reference wiring, genes placed by orthology)
* Key: -> activation, -| inhibition, => induced expression, =| repressed expression, --- binding, -+- dissociation, ..> indirect effect, -/- lost interaction, ... state change.
* I303_105738 is linked to I303_103319 (relation type not given)

## Modules complete in this genome
* N-glycosylation by oligosaccharyltransferase (M00072)
